Organism: Prevotella disiens FB035-09AN
Category: Metabolite Pathway / Metabolic
Propagated by homology from SMP0000994

Description
The biosynthesis of Valine and L-leucine from pyruvic acid starts with pyruvic acid interacting with a hydrogen ion through a acetolactate synthase / acetohydroxybutanoate synthase resulting in a release of a carbon dioxide, a (S)-2-acetolactate. The latter compound then interacts with a hydrogen ion through a NADPH-driven acetohydroxy acid isomeroreductase resulting in the release of a NADP, a (R) 2,3-dihydroxy-3-methylvalerate. The latter compound is then dehydrated by a dihydroxy acid dehydratase resulting in the release of a water molecule an 3-methyl-2-oxovaleric acid. The 3-methyl-2-oxovaleric acid can produce an L-valine by interacting with a L-glutamic acid through a Valine Transaminase resulting in the release of a Oxoglutaric acid and a L-valine. The 3-methyl-2-oxovaleric acid then interacts with an acetyl-CoA and a water molecule through a 2-isopropylmalate synthase resulting in the release of a hydrogen ion, a Coenzyme A and a 2-Isopropylmalic acid. The isopropylimalic acid is then hydrated by interacting with a isopropylmalate isomerase resulting in a 3-isopropylmalate. This compound then interacts with an NAD driven 3-isopropylmalate dehydrogenase resulting in a NADH, a hydrogen ion and a 2-isopropyl-3-oxosuccinate. The latter compound then interacts with hydrogen ion spontaneously resulting in a carbon dioxide and a ketoleucine. The ketoleucine then interacts with a L-glutamic acid through a branched-chain amino-acid aminotransferase resulting in the oxoglutaric acid and L-leucine.

Proteins
2-succinyl-5-enolpyruvyl-6-hydroxy-3-cyclohexene-1-carboxylate synthase; D,D-heptose 1,7-bisphosphate phosphatase; Pyruvate dehydrogenase

Genes in the diagram
menD, gmhB, HMPREF9296_1217, HMPREF9296_1713, HMPREF9296_2646, ilvE, HMPREF9296_0868, HMPREF9296_1582

Compounds and other labels in the diagram
(R) 2,3-Dihydroxy-3-methylvalerate; (S)-2-Acetolactate; 2-Isopropyl-3-oxosuccinate; 2-Isopropylmalic acid; 3-Hydroxy-3-methyl-2-oxobutanoic acid; 3-Isopropylmalate; 3-Methyl-2-oxovaleric acid; Acetyl-CoA; Carbon dioxide; Coenzyme A; Hydrogen Ion; Isopropylmaleate; Ketoleucine; L-Glutamic acid; L-Leucine; L-Valine; NAD; NADH; NADP; NADPH; Oxoglutaric acid; Protein; Pyruvic acid; Water

Reactions among these elements
1. 2-Isopropyl-3-oxosuccinate + Hydrogen Ion => Carbon dioxide + Ketoleucine
2. NAD + Coenzyme A + Pyruvic acid => Acetyl-CoA + Carbon dioxide + NADH

Pathway: Secondary Metabolites: Valine and L-Leucine Biosynthesis from Pyruvate (SMP0454925)